Heme biosynthesis in Methyloprofundus sp.

Genome GCA_016592635.1 (Gammaproteobacteria); 12 of 14 orthologous groups present.

- GlnS, Glutamyl-tRNA synthetase (COG0008; EC 6.1.1.17): methR_P1552 (BCG63820.1, 551 aa), methR_P2275 (BCG64491.1, 468 aa)
  tRNA(Glu) + L-glutamate + ATP = L-glutamyl-tRNA(Glu) + AMP + diphosphate
- HemA, Glutamyl-tRNA reductase (COG0373; EC 1.2.1.70): methR_P3512 (BCG65662.1, 419 aa)
  (S)-4-amino-5-oxopentanoate + tRNA(Glu) + NADP(+) = L-glutamyl-tRNA(Glu) + NADPH + H(+)
- HemL, Glutamate-1-semialdehyde aminotransferase (COG0001; EC 5.4.3.8): methR_P3651 (BCG65795.1, 426 aa)
  (S)-4-amino-5-oxopentanoate = 5-aminolevulinate
- HemB, Delta-aminolevulinic acid dehydratase (porphobilinogen synthase) (COG0113; EC 4.2.1.24): methR_P3451 (BCG65606.1, 334 aa)
  2 5-aminolevulinate = porphobilinogen + 2 H2O + H(+)
- HemC, Porphobilinogen deaminase (COG0181; EC 2.5.1.61): methR_P3459 (BCG65614.1, 308 aa)
  4 porphobilinogen + H2O = hydroxymethylbilane + 4 NH4(+)
- HemD, Uroporphyrinogen-III synthase (COG1587; EC 4.2.1.75): methR_P3458 (BCG65613.1, 261 aa)
  hydroxymethylbilane = uroporphyrinogen III + H2O
- HemE, Uroporphyrinogen-III decarboxylase (COG0407; EC 4.1.1.37): methR_P0107 (BCG62466.1, 354 aa), methR_P0545 (BCG62880.1, 341 aa)
  uroporphyrinogen III + 4 H(+) = coproporphyrinogen III + 4 CO2
- HemF, Coproporphyrinogen III oxidase, oxygen-dependent (COG0408; EC 1.3.3.3): methR_P3453 (BCG65608.1, 306 aa)
  coproporphyrinogen III + O2 + 2 H(+) = protoporphyrinogen IX + 2 CO2 + 2 H2O
- HemN, Coproporphyrinogen III oxidase, SAM-dependent (COG0635; EC 1.3.98.3): methR_P0575 (BCG62907.1, 459 aa), methR_P3725 (BCG65857.1, 385 aa)
  coproporphyrinogen III + 2 S-adenosyl-L-methionine = protoporphyrinogen IX + 2 5'-deoxyadenosine + 2 L-methionine + 2 CO2
- HemJ, Protoporphyrinogen oxidase HemJ (COG1981; EC 1.3.99.-): methR_P2162 (BCG64389.1, 141 aa)
- HemH, Protoheme ferro-lyase (ferrochelatase) (COG0276; EC 4.99.1.1): methR_P1941 (BCG64173.1, 324 aa)
- CysG2, Siroheme synthase (precorrin-2 oxidase/ferrochelatase domain) (COG1648; EC 1.3.1.76): methR_P2742 (BCG64949.1, 473 aa)
  precorrin-2 + NAD(+) = sirohydrochlorin + NADH + 2 H(+)
Not found in this genome: FldA (COG0716), HemY (COG1232)
